EMBL GEMs Deinococcus proteolyticus MRP: Methionine Metabolism
Organism: Deinococcus proteolyticus MRP
16 reactions and 11 genes.
The model file names no subsystems; reactions are grouped by the subsystem or pathway that their identifiers have in BiGG, VMH, KEGG or MetaCyc, so a group may be only a fragment of its pathway.

1. Homoserine O trans acetylase, EC 2.3.1.31
   Acetyl-CoA + L-Homoserine <-> CoA + O Acetyl L homoserine  (cytosol)
   Genes: WP_013623132.1 or WP_013623133.1

2. O acetylhomoserine  thiol  lyase, EC 2.5.1.49
   Hydrogen sulfide + O Acetyl L homoserine -> Acetate + H+ + L-Homocysteine  (cytosol)
   Genes: WP_013615255.1 or WP_013623133.1

3. Adenosylhomocysteinase, EC 3.3.1.1
   S-Adenosyl-L-homocysteine + H2O <-> Adenosine + L-Homocysteine  (cytosol)

4. Methionine synthase, EC 2.1.1.13
   5-Methyltetrahydrofolate + L-Homocysteine -> H+ + L-Methionine + 5,6,7,8-Tetrahydrofolate  (cytosol)
   Genes: WP_013623135.1

5. Methionine adenosyltransferase, EC 2.5.1.6
   ATP + H2O + L-Methionine -> S-Adenosyl-L-methionine + Phosphate + Diphosphate  (cytosol)
   Genes: WP_013615346.1

6. Cytosine 5 methyltransferase, EC 2.1.1.37
   S-Adenosyl-L-methionine + Cytosine <-> S-Adenosyl-L-homocysteine + H+ + 5-Methylcytosine  (cytosol)

7. S-adenosylhomocysteine nucleosidase, EC 3.2.2.9
   S-Adenosyl-L-homocysteine + H2O -> Adenine + S-Ribosyl-L-homocysteine  (cytosol)
   Genes: WP_013614680.1

8. Methionine oxidation (spontaneous)
   Hydrogen peroxide + L-Methionine -> H2O + L-Methionine Sulfoxide  (cytosol)
   Genes: none (spontaneous)

9. L-methionine-S-oxide reductase, EC 1.8.4.14
   L-Methionine Sulfoxide + Reduced thioredoxin -> H2O + L-Methionine + Oxidized thioredoxin  (cytosol)
   Genes: WP_013615163.1 or WP_013615640.1 or (WP_013614203.1 and WP_013615163.1) or (WP_013614657.1 and WP_013615163.1)

10. Methionine oxidation 2 (spontaneous)
   Hydrogen peroxide + L-Methionine -> H2O + L-methionine-R-sulfoxide  (cytosol)
   Genes: none (spontaneous)

11. L-methionine-R-sulfoxide reductase, EC 1.8.4.14
   L-methionine-R-sulfoxide + Reduced thioredoxin -> H2O + L-Methionine + Oxidized thioredoxin  (cytosol)
   Genes: WP_013615640.1

12. METS, EC 2.1.1.13
   5-Methyltetrahydrofolate + L-Homocysteine -> L-Methionine + 5,6,7,8-Tetrahydrofolate  (cytosol)
   Genes: WP_013623135.1

13. Homoserine O-succinyltransferase, EC 2.3.1.46
   L-Homoserine + Succinyl-CoA -> CoA + O-Succinyl-L-homoserine  (cytosol)

14. O-succinylhomoserine lyase (L-cysteine), EC 2.5.1.48
   L-Cysteine + O-Succinyl-L-homoserine -> L-Cystathionine + H+ + Succinate  (cytosol)
   Genes: WP_013623133.1

15. Cystathionine b-lyase, EC 4.4.1.8
   L-Cystathionine + H2O -> L-Homocysteine + Ammonium + Pyruvate  (cytosol)
   Genes: WP_013614679.1 or WP_013623133.1

16. O-succinylhomoserine lyase (H2S), EC 2.5.1.48
   Hydrogen sulfide + O-Succinyl-L-homoserine -> H+ + L-Homocysteine + Succinate  (cytosol)
   Genes: WP_013623133.1

Genes: WP_013614680.1, WP_013615255.1, WP_013623133.1, WP_013614679.1, WP_013623132.1, WP_013615346.1, WP_013623135.1, WP_013615163.1, WP_013615640.1, WP_013614203.1, WP_013614657.1